Predicted complex CXorf58-DCAF12-DCAF4L1-DCAF5 and others
Organism: Homo sapiens
Complex Portal accession: CPX-24503

Components:
- PDCD5 (Programmed cell death protein 5, UniProt O14737)
- PFDN6 (Prefoldin subunit 6, UniProt O15212)
- PFDN1 (Prefoldin subunit 1, UniProt O60925)
- KATNA1 (Katanin p60 ATPase-containing subunit A1, UniProt O75449)
- FBXW4 (F-box/WD repeat-containing protein 4, UniProt P57775)
- VBP1 (Prefoldin subunit 3, UniProt P61758)
- PRKG2 (cGMP-dependent protein kinase 2, UniProt Q13237)
- DCAF4L1 (DDB1- and CUL4-associated factor 4-like protein 1, UniProt Q3SXM0)
- KRTAP13-3 (Keratin-associated protein 13-3, UniProt Q3SY46)
- DCAF12 (DDB1- and CUL4-associated factor 12, UniProt Q5T6F0)
- TIPARP (Protein mono-ADP-ribosyltransferase TIPARP, UniProt Q7Z3E1)
- MARCHF9 (E3 ubiquitin-protein ligase MARCHF9, UniProt Q86YJ5)
- WDR49 (Cilia- and flagella-associated protein 337, UniProt Q8IV35)
- DCAF5 (DDB1- and CUL4-associated factor 5, UniProt Q96JK2)
- CXorf58 (Uncharacterized protein CXorf58, UniProt Q96LI9)
- PFDN5 (Prefoldin subunit 5, UniProt Q99471)
- KATNB1 (Katanin p80 WD40 repeat-containing subunit B1, UniProt Q9BVA0)
- KATNAL1 (Katanin p60 ATPase-containing subunit A-like 1, UniProt Q9BW62)
- MTFR1L (Mitochondrial fission regulator 1-like, UniProt Q9H019)
- KATNBL1 (KATNB1-like protein 1, UniProt Q9H079)
- RC3H2 (Roquin-2, UniProt Q9HBD1)
- PFDN4 (Prefoldin subunit 4, UniProt Q9NQP4)
- PDRG1 (p53 and DNA damage-regulated protein 1, UniProt Q9NUG6)
- WSB2 (WD repeat and SOCS box-containing protein 2, UniProt Q9NYS7)
- PFDN2 (Prefoldin subunit 2, UniProt Q9UHV9)

hu.MAP: huMAP3_14626.1
Evidence: machine learning method evidence used in automatic assertion (ECO:0008004)